Organism: Mycetocola manganoxydans. Proteins placed by automatic annotation (unreviewed entries).

Sub-pathway: L-threonine from L-aspartate
Step 1 of 5: aspartate kinase (EC 2.7.2.4). Genes: D9V29_01890 (A0A3L7A256)
  L-aspartate + ATP = 4-phospho-L-aspartate + ADP [RHEA:23776]
Step 2 of 5: aspartate-semialdehyde dehydrogenase (EC 1.2.1.11). Genes: asd (D9V29_01885, A0A3L7A1M1)
  L-aspartate 4-semialdehyde + phosphate + NADP(+) = 4-phospho-L-aspartate + NADPH + H(+) [RHEA:24284]
Step 3 of 5: homoserine dehydrogenase (EC 1.1.1.3). Genes: D9V29_00290 (A0A3L7A0N8)
  L-homoserine + NAD(+) = L-aspartate 4-semialdehyde + NADH + H(+) [RHEA:15757]
  L-homoserine + NADP(+) = L-aspartate 4-semialdehyde + NADPH + H(+) [RHEA:15761]
Step 4 of 5: homoserine kinase (EC 2.7.1.39). Genes: thrB (D9V29_00280, A0A3L7A0X7)
  L-homoserine + ATP = O-phospho-L-homoserine + ADP + H(+) [RHEA:13985]
Step 5 of 5: threonine synthase (EC 4.2.3.1). Genes: D9V29_00285 (A0A3L7A199)
  O-phospho-L-homoserine + H2O = L-threonine + phosphate [RHEA:10840]

Pathway: L-threonine biosynthesis (amino-acid biosynthesis) in Mycetocola manganoxydans.
